GMP biosynthesis in Phytophthora fragariae

Class: Purine metabolism. Proteins placed by automatic annotation (unreviewed entries).

Sub-pathway: GMP from XMP (L-Gln route)
Step 1 of 1: GMP synthase (glutamine-hydrolyzing) (EC 6.3.5.2). Genes: PF005_g1150 (A0A6A4EY55)
  XMP + L-glutamine + ATP + H2O = GMP + L-glutamate + AMP + diphosphate + 2 H(+) [RHEA:11680]
